Target: IL23A
Organism: Homo sapiens
Evidence: text mining, prediction, high-throughput screens or automatic expansion of pathway diagrams; not curated as such by hand
Identifier: Q9NPF7
Protein name: Interleukin-23 subunit alpha

Text-mined or predicted regulation:
1. AHR (Aryl hydrocarbon receptor) induces transcription of IL23A [ExTRI; PMID 24551268]
2. BCL3 (B-cell lymphoma 3 protein) represses transcription of IL23A [ExTRI, GEREDB; PMID 18375954]
3. Transcription factors without a cited paper, each regulates transcription of IL23A: CEBPA, STAT1 [PAZAR, DoRothEA confidence D]; HINFP, KLF13, ZNF197, ZNF318, ZNF83 [ReMap, DoRothEA confidence D]